N(7)-methylguanine-tRNA biosynthesis in Daphnia pulicaria

Class: tRNA modification. Proteins placed by automatic annotation (unreviewed entries).

Member: tRNA (guanine(46)-N(7))-methyltransferase (EC 2.1.1.33). Genes: EOG090X0BSB (A0A4Y7MY73)
  guanosine(46) in tRNA + S-adenosyl-L-methionine = N(7)-methylguanosine(46) in tRNA + S-adenosyl-L-homocysteine [RHEA:42708]
